Organism: Carica papaya
Source: MapMan bin assignment (PLAZA 5.0)

Genes assigned to this bin (1):
- Cpa.g.sc8.236

MapMan bin: Protein translocation > peroxisome > importomer translocation system > receptor monoubiquitination system > membrane anchor component Pex22
Identifier: 23.4.1.3.3
Parent bin: Protein translocation > peroxisome > importomer translocation system > receptor monoubiquitination system
